L-phenylalanine biosynthesis in Flavobacterium salmonis

Class: Amino-acid biosynthesis. Proteins placed by automatic annotation (unreviewed entries).

Sub-pathway: phenylpyruvate from prephenate
Step 1 of 1: prephenate dehydratase (EC 4.2.1.51). Genes: FLAT13_01753 (A0A6V6YVG9)
  prephenate + H(+) = 3-phenylpyruvate + CO2 + H2O [RHEA:21648]
